Tetrahydrofolate biosynthesis in Aspergillus clavatus NRRL 1

Class: Cofactor biosynthesis. Proteins placed by automatic annotation (unreviewed entries).

Sub-pathway: 4-aminobenzoate from chorismate
Step 1 of 2: aminodeoxychorismate synthase (EC 2.6.1.85). Genes: ACLA_095720 (A1CM52)
  chorismate + L-glutamine = 4-amino-4-deoxychorismate + L-glutamate [RHEA:11672]

Sub-pathway: 7,8-dihydrofolate from 2-amino-4-hydroxy-6-hydroxymethyl-7,8-dihydropteridine diphosphate and 4-aminobenzoate
Step 1 of 2: dihydropteroate synthase (EC 2.5.1.15); 2-amino-4-hydroxy-6-hydroxymethyldihydropteridine diphosphokinase (EC 2.7.6.3); dihydroneopterin aldolase (EC 4.1.2.25). Genes: ACLA_068920 (A1C643)
  (7,8-dihydropterin-6-yl)methyl diphosphate + 4-aminobenzoate = 7,8-dihydropteroate + diphosphate [RHEA:19949]
  6-hydroxymethyl-7,8-dihydropterin + ATP = (7,8-dihydropterin-6-yl)methyl diphosphate + AMP + H(+) [RHEA:11412]
  7,8-dihydroneopterin = 6-hydroxymethyl-7,8-dihydropterin + glycolaldehyde [RHEA:10540]

Not placed at a step:
Other members. Genes: ACLA_080730 (A1CSV2)
